Organism: Candidatus Thiodiazotropha CDECU1, genome GCF_963455295.1 (Gammaproteobacteria); 11 of 11 orthologous groups of one pathway present.

- MurA, UDP-N-acetylglucosamine enolpyruvyl transferase (COG0766; EC 2.5.1.7): R2K28_RS00915 (WP_316367559.1, 419 aa)
- MurB, UDP-N-acetylmuramate dehydrogenase (COG0812; 1.3.1.98): R2K28_RS04055 (WP_316369682.1, 298 aa)
- MurC, UDP-N-acetylmuramate-alanine ligase (COG0773; EC 6.3.2.8): R2K28_RS04045 (WP_316368111.1, 478 aa), R2K28_RS17110 (WP_316366349.1, 451 aa)
- MurD, UDP-N-acetylmuramoylalanine-D-glutamate ligase (COG0771; EC 6.3.2.9): R2K28_RS04030 (WP_316368108.1, 451 aa)
- MurE, UDP-N-acetylmuramyl tripeptide synthase (COG0769; EC 6.3.2.13): R2K28_RS04015 (WP_316368106.1, 512 aa)
- MurF, UDP-N-acetylmuramyl pentapeptide synthase (COG0770; EC 6.3.2.10): R2K28_RS04020 (WP_316368107.1, 455 aa)
- Rfe, UDP-N-acetylmuramyl pentapeptide phosphotransferase/UDP-N-acetylglucosamine-1-phosphate transferase (COG0472; EC 2.7.8.13): R2K28_RS00475 (WP_316367477.1, 359 aa), R2K28_RS04025 (WP_116447224.1, 360 aa)
- MurG, UDP-N-acetylglucosamine:LPS N-acetylglucosamine transferase (COG0707; EC 2.4.1.227): R2K28_RS04040 (WP_316368110.1, 360 aa)
- MurI, Glutamate racemase (COG0796; EC 5.1.1.3): R2K28_RS06610 (WP_316368597.1, 267 aa)
- DdlA, D-alanine-D-alanine ligase (COG1181; EC 6.3.2.4): R2K28_RS04060 (WP_316369683.1, 296 aa)
- Alr, Alanine racemase (COG0787; EC 5.1.1.1): R2K28_RS08600 (WP_316369171.1, 366 aa)

Pathway or system: Mureine biosynthesis.
